Lipid metabolism > fatty acid biosynthesis > endoplasmic reticulum-localized fatty acid elongase (FAE) system > very long chain fatty acid elongation
Tripterygium wilfordii, MapMan bin assignment (PLAZA 5.0)

Identifier: 5.1.6.2
Parent bin: Lipid metabolism > fatty acid biosynthesis > endoplasmic reticulum-localized fatty acid elongase (FAE) system
Child terms with annotated genes: Lipid metabolism > fatty acid biosynthesis > endoplasmic reticulum-localized fatty acid elongase (FAE) system > very long chain fatty acid elongation > catalytic protein (CER2) (2)

Lipid metabolism > fatty acid biosynthesis > endoplasmic reticulum-localized fatty acid elongase (FAE) system > very long chain fatty acid elongation > catalytic protein (CER2) (2):
- TWI36G0582
- TWI73G0182
